Organism: Zea mays M37W
Source: MaizeGDB_E2P2_M37W E2P2 pathway table (computationally predicted pathway/genome database)

Reactions in order:
1. coenzyme A + oxalate + ATP => oxalyl-CoA + diphosphate + AMP (EC 6.2.1.8)
   enzyme: oxalate--CoA ligase, encoded by Zm00032ab421330
2. H+ + oxalyl-CoA => CO2 + formyl-CoA (EC 4.1.1.8)
   enzyme: oxalyl-CoA decarboxylase, encoded by Zm00032ab159500, Zm00032ab176910, Zm00032ab176930, Zm00032ab246960, Zm00032ab341390, Zm00032ab351980
3. H2O + formyl-CoA => H+ + formate + coenzyme A (EC 3.1.2.10)
   no enzyme is linked to this step in the database
4. formate + NAD+ => CO2 + NADH (EC 1.17.1.9)
   enzyme: formate dehydrogenase, encoded by Zm00032ab032660, Zm00032ab056310, Zm00032ab188800, Zm00032ab215810, Zm00032ab381490, Zm00032ab398510, Zm00032ab402200, Zm00032ab441160

Genes (15): Zm00032ab421330, Zm00032ab159500, Zm00032ab176910, Zm00032ab176930, Zm00032ab246960, Zm00032ab341390, Zm00032ab351980, Zm00032ab032660, Zm00032ab056310, Zm00032ab188800, Zm00032ab215810, Zm00032ab381490, Zm00032ab398510, Zm00032ab402200, Zm00032ab441160

Pathway name: oxalate degradation VI

Identifier: PWY-7985
Pathway class: Oxalate Degradation
Evidence in the reference record: computational

Summary (from the reference record of this pathway):
Oxalate is the most oxidized two-carbon compound. It is made in high concentrations by some plants and fungi and can reach high micromolar concentrations in soil. Oxalate is toxic to mammals but is metabolized by many bacteria and plants by various pathways. In high concentrations, it causes death in humans and animals because of its corrosive effects, while smaller amounts can cause various pathological disorders, including hyperoxaluria, calcium oxalate stones, pyridoxine deficiency, and even renal failure. In oxalate-accumulating plants, calcium oxalate crystal accumulation occurs in specialized idioblast cells. The crystals are thought to deter herbivore feeding [PMID 16514014] and may also serve a role in regulating free calcium levels [PMID 15862089]. EC 6.2.1.8, oxalate—CoA ligase, the key enzyme in this pathway, was originally reported from extracts of seeds from peas [PMID 13705596, 16655888] and eventually also from lupin, pumpkin and wheat germ [PMID 4288975]. The AAE3 gene that encodes the enzyme in Arabidopsis thaliana was discovered many years later. Assays with several carboxylic and fatty acids yielded very low activity, indicating that the enzyme is highly specific for oxalate. Two mutant strains were shown to have three-fold higher levels of oxalate compared with the wild type and to have reduced and delayed germination, indicating that the enzyme is required in Arabidopsis for oxalate degradation [PMID 22447686]. Studies of the orthologous enzyme from yeast suggested that the enzyme catalyzes the first step in an oxalate degradation pathway. Since no other oxalate degrading enzymes such as EC 4.1.1.2, oxalate decarboxylase, or EC 1.2.3.4, oxalate oxidase, have been found in yeast, the AAE3-dependent pathway of oxalate degradation may be the sole pathway of degrading oxalate to CO2 in yeast [PMID 24291261].
